Organism: Methanosarcina thermophila TM-1. Proteins placed by automatic annotation (unreviewed entries).

Member: pyridoxal 5'-phosphate synthase (glutamine hydrolyzing) (EC 4.3.3.6). Genes: pdxS (MSTHT_0882, A0A0E3NAY2)
  aldehydo-D-ribose 5-phosphate + D-glyceraldehyde 3-phosphate + L-glutamine = pyridoxal 5'-phosphate + L-glutamate + phosphate + 3 H2O + H(+) [RHEA:31507]
Member: pyridoxal 5'-phosphate synthase (glutamine hydrolyzing) (EC 4.3.3.6); glutaminase (EC 3.5.1.2). Genes: pdxT (MSTHT_0881, A0A0E3H8N0)
  aldehydo-D-ribose 5-phosphate + D-glyceraldehyde 3-phosphate + L-glutamine = pyridoxal 5'-phosphate + L-glutamate + phosphate + 3 H2O + H(+) [RHEA:31507]
  L-glutamine + H2O = L-glutamate + NH4(+) [RHEA:15889]

Pathway: pyridoxal 5'-phosphate biosynthesis (cofactor biosynthesis) in Methanosarcina thermophila TM-1.
